One subsystem of EMBL GEMs Chryseobacterium polytrichastri DSM 26899, a genome-scale metabolic model of Chryseobacterium polytrichastri DSM 26899: 71 reactions and 31 genes.
The model file names no subsystems; reactions are grouped by the subsystem or pathway that their identifiers have in BiGG, VMH, KEGG or MetaCyc, so a group may be only a fragment of its pathway.

- H+ [extracellular space] + 2-Phosphoglycolate [extracellular space] <-> 2-Phosphoglycolate [cytosol] + H+ [cytosol]. 2 Phosphoglycolate transport inout via proton symport, no gene assigned.
- 4-Hydroxy-L-threonine [extracellular space] <-> 4-Hydroxy-L-threonine [periplasm]. 4-hydroxy-L-threonine transport, no gene assigned.
- 5-Methylthio-D-ribose [extracellular space] + H+ [extracellular space] <-> 5-Methylthio-D-ribose [cytosol] + H+ [cytosol]. 5 Methylthio D ribose transport inout via proton symport, no gene assigned.
- L Arabinitol [extracellular space] <-> L Arabinitol [cytosol]. L arabinitol transport via passive diffusion, no gene assigned.
- Adenosine [extracellular space] + H+ [extracellular space] -> Adenosine [cytosol] + H+ [cytosol]. Adenosine transport in via proton symport, encoded by WP_073293962.1.
- Putrescine [cytosol] + Agmatine [periplasm] <-> Agmatine [cytosol] + Putrescine [periplasm]. Agmatine/putrescine antiporter (periplasm), encoded by WP_073291247.1.
- L-Aspartate [extracellular space] + H+ [extracellular space] <-> L-Aspartate [cytosol] + H+ [cytosol]. L aspartate reversible transport via proton symport, encoded by WP_073292837.1.
- ATP [cytosol] + Cadmium [cytosol] + H2O [cytosol] -> ADP [cytosol] + H+ [cytosol] + Phosphate [cytosol] + Cadmium [extracellular space]. Cadmium transport out via ABC system (EC 3.6.3.46), encoded by WP_073296071.1.
- Cadmium [cytosol] + H+ [extracellular space] + Potassium [extracellular space] -> H+ [cytosol] + Potassium [cytosol] + Cadmium [extracellular space]. Cadminum transport out via antiport, encoded by WP_073292464.1.
- ATP [cytosol] + H2O [cytosol] + Choline [extracellular space] -> ADP [cytosol] + Choline [cytosol] + H+ [cytosol] + Phosphate [cytosol]. Choline transport via ABC system, encoded by WP_073291783.1 and WP_073292688.1.
- H+ [extracellular space] + L-Citrulline [extracellular space] <-> L-Citrulline [cytosol] + H+ [cytosol]. Citrulline reversible transport via proton symport, no gene assigned.
- Citrate [extracellular space] + H+ [extracellular space] + Nickel [extracellular space] -> Citrate [cytosol] + H+ [cytosol] + Nickel [cytosol]. Citrate transport in via Ni complex, no gene assigned.
- Citrate [extracellular space] + Co2+ [extracellular space] + H+ [extracellular space] -> Citrate [cytosol] + Co2+ [cytosol] + H+ [cytosol]. Citrate transport in via Co complex, no gene assigned.
- ATP [cytosol] + H2O [cytosol] + L-Carnitine [extracellular space] -> ADP [cytosol] + L-Carnitine [cytosol] + H+ [cytosol] + Phosphate [cytosol]. L-carnitine transport via ABC system, encoded by WP_073291783.1 and WP_073292688.1.
- ATP [cytosol] + Cu2+ [cytosol] + H2O [cytosol] -> ADP [cytosol] + H+ [cytosol] + Phosphate [cytosol] + Cu2+ [extracellular space]. Copper export via ATPase (EC 3.6.3.4), encoded by WP_073297443.1.
- Cytidine [extracellular space] + H+ [extracellular space] -> Cytidine [cytosol] + H+ [cytosol]. Cytidine transport in via proton symport, encoded by WP_073293962.1.
- H+ [extracellular space] + Diacetyl [cytosol] -> H+ [cytosol] + Diacetyl [extracellular space]. Diacetyl transport out via proton antiport, no gene assigned.
- Dodecanoate (n-C12:0) [periplasm] + H+ [periplasm] -> Dodecanoate (n-C12:0) [cytosol] + H+ [cytosol]. Dodecanoate transport via proton symport, no gene assigned.
- H+ [extracellular space] + D-Serine [extracellular space] <-> H+ [cytosol] + D-Serine [cytosol]. D-serine transport via proton symport, no gene assigned.
- ATP [cytosol] + H2O [cytosol] + Fe2+ [extracellular space] -> ADP [cytosol] + Fe2+ [cytosol] + H+ [cytosol] + Phosphate [cytosol]. Iron (II) transport via ABC system, encoded by WP_073292984.1 or WP_073296639.1.
- Fumarate [extracellular space] + H+ [extracellular space] <-> Fumarate [cytosol] + H+ [cytosol]. Fumarate reversible transport via symport, encoded by WP_073292837.1 or WP_073292879.1.
- D-Galactose [extracellular space] + H+ [extracellular space] -> D-Galactose [cytosol] + H+ [cytosol]. D galactose transport in via proton symport, encoded by WP_073294553.1.
- Phosphoenolpyruvate [cytosol] + Galactitol [extracellular space] -> Galactitol 1-phosphate [cytosol] + Pyruvate [cytosol]. Galactitol transport via PEP:Pyr PTS, no gene assigned.
- D-Galacturonate [extracellular space] + H+ [extracellular space] <-> D-Galacturonate [cytosol] + H+ [cytosol]. D-galacturonate transport via proton symport, reversible, encoded by WP_073295564.1.
- D-Glucuronate [extracellular space] + H+ [extracellular space] <-> D-Glucuronate [cytosol] + H+ [cytosol]. D-glucuronate transport via proton symport, reversible, encoded by WP_073295564.1.
- ATP [cytosol] + H2O [cytosol] + Beta-1,3/1,4-glucan (Barley, n=6, Glc beta1->3,4 Glc) [extracellular space] -> ADP [cytosol] + H+ [cytosol] + Phosphate [cytosol] + Beta-1,3/1,4-glucan (Barley, n=6, Glc beta1->3,4 Glc) [cytosol]. Glucan transport via ATP transporter, no gene assigned.
- ATP [cytosol] + H2O [cytosol] + Beta-1,3/1,4-glucan (Barley, n=4, Glc beta1->3,4 Glc) [extracellular space] -> ADP [cytosol] + H+ [cytosol] + Phosphate [cytosol] + Beta-1,3/1,4-glucan (Barley, n=4, Glc beta1->3,4 Glc) [cytosol]. Glucan transport via ATP transporter, no gene assigned.
- L-Glutamate [extracellular space] + H+ [extracellular space] <-> L-Glutamate [cytosol] + H+ [cytosol]. L glutamate transport via proton symport  reversible, encoded by WP_073292837.1.
- L-Glutamate [extracellular space] + Sodium [extracellular space] -> L-Glutamate [cytosol] + Sodium [cytosol]. Na+/glutamate symport, encoded by WP_073292837.1.
- ATP [cytosol] + H2O [cytosol] + Glycine betaine [extracellular space] -> ADP [cytosol] + Glycine betaine [cytosol] + H+ [cytosol] + Phosphate [cytosol]. Glycine betaine transport via ABC system, encoded by (WP_073291783.1 and WP_073292688.1) or (WP_073291023.1 and WP_073291025.1 and WP_073291153.1).
- Glycine betaine [extracellular space] + H+ [extracellular space] <-> Glycine betaine [cytosol] + H+ [cytosol]. Glycine betaine transport via proton symport, reversible, no gene assigned.
- Glycerol [extracellular space] -> Glycerol [cytosol]. Glycerol transport via uniport (facilitated diffusion), encoded by WP_073297722.1.
- Carbonic acid [extracellular space] <-> Carbonic acid [cytosol]. H2CO3TP, no gene assigned.
- H+ [periplasm] + Hexadecanoate (n-C16:0) [periplasm] -> H+ [cytosol] + Hexadecanoate (n-C16:0) [cytosol]. Hexadecanoate transport via proton symport, encoded by WP_073290303.1.
- H+ [extracellular space] + L-Histidine [extracellular space] <-> H+ [cytosol] + L-Histidine [cytosol]. L histidine reversible transport via proton symport, encoded by WP_073291247.1.
- Indole 3 acetaldehyde [cytosol] <-> Indole 3 acetaldehyde [extracellular space]. Indoleacetaldehyde transport  extracellular, no gene assigned.
- H+ [extracellular space] + Inosine [extracellular space] -> H+ [cytosol] + Inosine [cytosol]. Inosine transport in via proton symport, encoded by WP_073293962.1.
- H+ [extracellular space] + Myo-Inositol [extracellular space] <-> H+ [cytosol] + Myo-Inositol [cytosol]. Inositol transport in via proton symport, no gene assigned.
- Potassium [extracellular space] -> Potassium [cytosol]. Potassium transport via uniport (facilitated diffusion), encoded by WP_073296791.1.
- L-Lactate [cytosol] + H+ [extracellular space] -> H+ [cytosol] + L-Lactate [extracellular space]. L LACt3, no gene assigned.
- ATP [cytosol] + H2O [cytosol] + Laminaribiose [extracellular space] -> ADP [cytosol] + H+ [cytosol] + Phosphate [cytosol] + Laminaribiose [cytosol]. Laminoribiose transport via ABC-transporter, no gene assigned.
- L-Lysine [cytosol] + H+ [extracellular space] -> H+ [cytosol] + L-Lysine [extracellular space]. L lysine transport out via proton antiport reversible, encoded by WP_073290948.1.
- H+ [extracellular space] + L-Malate [extracellular space] <-> H+ [cytosol] + L-Malate [cytosol]. L malate reversible transport via proton symport, encoded by WP_073292837.1 or WP_073292879.1.
- L-Malate [extracellular space] + Sodium [extracellular space] -> L-Malate [periplasm] + Sodium [periplasm]. Na+/malate symporter, no gene assigned.
- H+ [extracellular space] + D-Mannose 1-phosphate [extracellular space] <-> H+ [cytosol] + D-Mannose 1-phosphate [cytosol]. MAN1P transport inout via proton symport, no gene assigned.
- ATP [cytosol] + H2O [cytosol] + Mannotetraose [extracellular space] -> ADP [cytosol] + H+ [cytosol] + Phosphate [cytosol] + Mannotetraose [cytosol]. Mannotetraose transport via ABC transporter, no gene assigned.
- ATP [cytosol] + H2O [cytosol] + L-Methionine [extracellular space] -> ADP [cytosol] + H+ [cytosol] + L-Methionine [cytosol] + Phosphate [cytosol]. L-methionine transport via ABC system, encoded by WP_054509870.1 and WP_073291895.1 and WP_073291897.1.
- Magnesium [extracellular space] -> Magnesium [cytosol]. Magnesium transport in/out via permease (no H+), encoded by WP_073291960.1 or WP_073294561.1.
- H+ [extracellular space] + Mn2+ [extracellular space] -> H+ [cytosol] + Mn2+ [cytosol]. Manganese transport in via proton symport, encoded by WP_073293810.1.
- Sodium [cytosol] + 2 H+ [extracellular space] -> 2 H+ [cytosol] + Sodium [extracellular space]. Sodium proton antiporter (H:NA is 2), encoded by WP_073290482.1.
- H+ [periplasm] + Undecaprenyl diphosphate galactose-rhamnose-mannose-abequose-acetyl [cytosol] -> H+ [cytosol] + Undecaprenyl diphosphate galactose-rhamnose-mannose-abequose-acetyl [periplasm]. O-antigen unit (O5) translocase, no gene assigned.
- Undecaprenyl diphosphate galactose-rhamnose-mannose-abequose-acetyl [periplasm] -> Undecaprenyl diphosphate galactose-rhamnose-mannose-abequose-acetyl [extracellular space]. O-antigen unit (O5) translocase, no gene assigned.
- Phthiocerol dimycocerosate A (Mtb) [cytosol] -> Phthiocerol dimycocerosate A (Mtb) [extracellular space]. Pdima translocase, no gene assigned.
- H+ [extracellular space] + L-Phenylalanine [extracellular space] <-> H+ [cytosol] + L-Phenylalanine [cytosol]. L phenylalanine reversible transport via proton symport, encoded by WP_073291247.1.
- ATP [cytosol] + H2O [cytosol] + L-Proline [extracellular space] -> ADP [cytosol] + H+ [cytosol] + Phosphate [cytosol] + L-Proline [cytosol]. L-proline transport via ABC system, encoded by (WP_073291783.1 and WP_073292688.1) or (WP_073291023.1 and WP_073291025.1 and WP_073291153.1).
- H+ [extracellular space] + Sulfate [extracellular space] -> H+ [cytosol] + Sulfate [cytosol]. Sulfate transport in via proton symport, encoded by WP_073292379.1.
- H+ [periplasm] + Spermidine [periplasm] -> H+ [cytosol] + Spermidine [cytosol]. Spermidine transport in via proton symport, no gene assigned.
- Sulfur [extracellular space] <-> Sulfur [cytosol]. Sulfur diffusion, spontaneous (no gene).
- H+ [extracellular space] + Thymidine [extracellular space] -> H+ [cytosol] + Thymidine [cytosol]. Thymidine transport in via proton symport, encoded by WP_073293962.1.
- H+ [extracellular space] + Thymine [extracellular space] <-> H+ [cytosol] + Thymine [cytosol]. Thymine transport inout via proton symport, no gene assigned.
- Phosphoenolpyruvate [cytosol] + Trehalose [extracellular space] -> Pyruvate [cytosol] + Alpha,alpha'-Trehalose 6-phosphate [cytosol]. Trehalose transport via PEP:Pyr PTS (EC 2.7.1.69), no gene assigned.
- H+ [extracellular space] + L-Tryptophan [extracellular space] <-> H+ [cytosol] + L-Tryptophan [cytosol]. L tryptophan reversible transport via proton symport, encoded by WP_073291247.1.
- H+ [extracellular space] + L-Tyrosine [extracellular space] <-> H+ [cytosol] + L-Tyrosine [cytosol]. L tyrosine reversible transport via proton symport, encoded by WP_073291247.1.
- ATP [cytosol] + H2O [cytosol] + Xylotriose [extracellular space] -> ADP [cytosol] + H+ [cytosol] + Phosphate [cytosol] + Xylotriose [cytosol]. Xylotriose ABC transport, no gene assigned.
- ATP [cytosol] + H2O [cytosol] + Xylan (4 backbone units, 1 glcur side chain) [extracellular space] -> ADP [cytosol] + H+ [cytosol] + Phosphate [cytosol] + Xylan (4 backbone units, 1 glcur side chain) [cytosol]. Oligo-xylan ABC transport, no gene assigned.
- ATP [cytosol] + H2O [cytosol] + Xylobiose [extracellular space] -> ADP [cytosol] + H+ [cytosol] + Phosphate [cytosol] + Xylobiose [cytosol]. Xylobiose ABC transport, no gene assigned.
- H+ [extracellular space] + D-Xylose [extracellular space] -> H+ [cytosol] + D-Xylose [cytosol]. D-xylose transport in via proton symport, encoded by WP_073296434.1.
- Calcium [cytosol] + H+ [extracellular space] <-> H+ [cytosol] + Calcium [extracellular space]. Calcium transport inout via proton antiporter, encoded by WP_073293650.1.
- Calcium [extracellular space] + Citrate [extracellular space] + H+ [extracellular space] -> Calcium [cytosol] + Citrate [cytosol] + H+ [cytosol]. Citrate transport in via Ca complex, encoded by WP_073291447.1.
- Citrate [extracellular space] + H+ [extracellular space] + Zinc [extracellular space] -> Citrate [cytosol] + H+ [cytosol] + Zinc [cytosol]. Citrate transport in via Zn complex, no gene assigned.
- Zinc [cytosol] + H+ [extracellular space] + Potassium [extracellular space] -> H+ [cytosol] + Potassium [cytosol] + Zinc [extracellular space]. Zinc transport out via antiport, encoded by WP_073292464.1.

Subsystem: Transport